Arginine degradation

Organism: Nicotiana attenuata
Source: Plant Reactome R-NAT-1119289; GO: obsolete L-arginine catabolic process to proline via ornithine (GO:0010121)

Inferred computationally, by protein orthology, from the curated rice pathway; names of forms and residue numbers follow that pathway's proteins.

Part of: Amino acid biosynthesis

Steps, following the curated links (steps without a link are placed after those that make their inputs):

Reaction 1: Conversion of arginine to ornithine
Equation: H2O + L-Arg -> Urea + L-Orn
Compartment: mitochondrial matrix
Catalyst: ARGAH1, arginase activity (EC 3.5.3.1)
Where:
  L-Arg = L-argininium(1+)
  L-Orn = L-ornithinium(1+)
Next: step 2

Reaction 2: Conversion of ornithine to glutamate g-semialdehyde
Equation: L-Orn + 2OG -> L-Glu5S + L-Glu
Compartment: mitochondrial matrix
Catalyst: LOC109238012, L-ornithine transaminase activity (EC 2.6.1.13)
Where:
  2OG = 2-oxoglutarate(2-)
  L-Glu5S = L-glutamic 5-semialdehyde zwitterion
  L-Glu = L-glutamate(1-)

Reaction 3: Conversion of P5C to L-Pro
Equation: 1PYR-5COOH + NAD(P)H + H+ -> L-Pro + NAD(P)+
Compartment: cytosol
Catalyst: P5CR, pyrroline-5-carboxylate reductase activity (EC 1.5.1.2)
Where:
  1PYR-5COOH = (S)-1-pyrroline-5-carboxylate
  L-Pro = L-proline zwitterion

Reaction 4: Conversion of P5C to glutamate
Equation: 1PYR-5COOH + NAD+ -> NADH + H+ + L-Glu
Compartment: mitochondrial matrix
Catalyst: ALDH12A1, L-glutamate gamma-semialdehyde dehydrogenase (NAD+) activity (EC 1.2.1.88)

Participating genes (4): ALDH12A1, ARGAH1, LOC109238012, P5CR